Redox homeostasis > thiol-based redox regulation > thioredoxin reductase activities
Secale cereale, MapMan bin assignment (PLAZA 5.0)

Identifier: 10.4.1
Parent bin: Redox homeostasis > thiol-based redox regulation
Child terms with annotated genes: Redox homeostasis > thiol-based redox regulation > thioredoxin reductase activities > NADPH-dependent thioredoxin reductase (5); Redox homeostasis > thiol-based redox regulation > thioredoxin reductase activities > ferredoxin-dependent thioredoxin reductase (FTR) complex (4)

Redox homeostasis > thiol-based redox regulation > thioredoxin reductase activities > NADPH-dependent thioredoxin reductase (5):
- GWHGASIY006850
- GWHGASIY020339
- GWHGASIY023472
- GWHGASIY025783
- GWHGASIY032437

Redox homeostasis > thiol-based redox regulation > thioredoxin reductase activities > ferredoxin-dependent thioredoxin reductase (FTR) complex (4):
GWHGASIY009775, GWHGASIY009915, GWHGASIY023953, GWHGASIY032418
